# Cysteine and methionine metabolism - Mycobacterium shigaense
KEGG pathway mshg00270
Organism: Mycobacterium shigaense (Prokaryotes > Bacteria > Actinomycetota > Mycobacterium)
The steps and any description are KEGG's general ones. This genome's genes are matched to them by orthology.
Class: Metabolism > Amino acid metabolism

Cysteine and methionine are sulfur-containing amino acids. Cysteine is synthesized from serine through different pathways in different organism groups. In bacteria and plants, cysteine is converted from serine (via acetylserine) by transfer of hydrogen sulfide. In animals, methionine-derived homocysteine is used as sulfur source and its condensation product with serine (cystathionine) is converted to cysteine. Cysteine is metabolized to pyruvate in multiple routes. Methionine is an essential amino acid, which animals cannot synthesize. In bacteria and plants, methionine is synthesized from aspartate. S-Adenosylmethionine (SAM), synthesized from methionine and ATP, is a methyl group donor in many important transfer reactions including DNA methylation for regulation of gene expression. SAM may also be used to regenerate methionine in the methionine salvage pathway.

Methionine biosynthesis, aspartate => homoserine => methionine (module M00017, complete in this genome)
Step 1: L-Aspartate => 4-Phospho-L-aspartate. ATP + L-Aspartate <=> ADP + 4-Phospho-L-aspartate (R00480, EC 2.7.2.4). Catalysed by aspartate kinase: ask (MSG_04716).
Step 2: 4-Phospho-L-aspartate => L-Aspartate 4-semialdehyde. L-Aspartate 4-semialdehyde + Orthophosphate + NADP+ <=> 4-Phospho-L-aspartate + NADPH + H+ (R02291, EC 1.2.1.11). Catalysed by aspartate-semialdehyde dehydrogenase: asd (MSG_04715).
Step 3: L-Aspartate 4-semialdehyde <=> L-Homoserine. L-Homoserine + NAD+ <=> L-Aspartate 4-semialdehyde + NADH + H+ (R01773, EC 1.1.1.3). Catalysed by homoserine dehydrogenase: hom (MSG_03681). Alternatively: L-Homoserine + NADP+ <=> L-Aspartate 4-semialdehyde + NADPH + H+ (R01775, EC 1.1.1.3). Catalysed by homoserine dehydrogenase: hom.
Step 4: L-Homoserine <=> O-Succinyl-L-homoserine. Succinyl-CoA + L-Homoserine <=> CoA + O-Succinyl-L-homoserine (R01777, EC 2.3.1.46). Catalysed by homoserine O-acetyltransferase/O-succinyltransferase: metX (MSG_01089).
Step 5: O-Succinyl-L-homoserine => L-Cystathionine. O-Succinyl-L-homoserine + L-Cysteine <=> L-Cystathionine + Succinate (R03260, EC 2.5.1.48). Catalysed by cystathionine gamma-synthase: metB (MSG_03946).
Step 6: From the product of step 3: L-Homoserine => O-Phospho-L-homoserine. ATP + L-Homoserine <=> ADP + O-Phospho-L-homoserine (R01771, EC 2.7.1.39). Catalysed by homoserine kinase: thrB (MSG_03679).
Step 7: O-Phospho-L-homoserine => L-Cystathionine. Reaction R13363. No gene is listed for this step.
Step 8: L-Cystathionine => L-Homocysteine. L-Cystathionine + H2O <=> L-Homocysteine + Ammonia + Pyruvate (R01286, EC 4.4.1.13). Catalysed by cysteine-S-conjugate beta-lyase: MSG_03234.
Step 9: L-Homocysteine => L-Methionine. 5-Methyltetrahydrofolate + L-Homocysteine <=> Tetrahydrofolate + L-Methionine (R00946, EC 2.1.1.13). Catalysed by 5-methyltetrahydrofolate--homocysteine methyltransferase: MSG_03001. Alternatively: 5-Methyltetrahydropteroyltri-L-glutamate + L-Homocysteine <=> Tetrahydropteroyltri-L-glutamate + L-Methionine (R04405, EC 2.1.1.14). Catalysed by 5-methyltetrahydropteroyltriglutamate--homocysteine methyltransferase: metE (MSG_03877).

Cysteine biosynthesis, serine => cysteine (module M00021, complete in this genome)
Step 1: L-Serine <=> O-Acetyl-L-serine. L-Serine + Acetyl-CoA <=> O-Acetyl-L-serine + CoA (R00586, EC 2.3.1.30). Catalysed by serine O-acetyltransferase: cysE (MSG_03337).
Step 2: O-Acetyl-L-serine + Hydrogen sulfide => L-Cysteine. O-Acetyl-L-serine + Hydrogen sulfide <=> L-Cysteine + Acetate (R00897, EC 2.5.1.47). Catalysed by cysteine synthase: cysK1 (MSG_03336), MSG_04673.

Cysteine biosynthesis, homocysteine + serine => cysteine (module M00338, complete in this genome)
Step 1: L-Serine + L-Homocysteine => L-Cystathionine. L-Serine + L-Homocysteine <=> L-Cystathionine + H2O (R01290, EC 4.2.1.22). Catalysed by cystathionine beta-synthase: cbs (MSG_03948).
Step 2: L-Cystathionine <=> L-Cysteine. L-Cystathionine + H2O <=> L-Cysteine + Ammonia + 2-Oxobutanoate (R01001, EC 4.4.1.1). Catalysed by cystathionine gamma-lyase: MSG_01557.

Methionine degradation (module M00035, partly present)
Step 1: L-Methionine => S-Adenosyl-L-methionine. Orthophosphate + Diphosphate + S-Adenosyl-L-methionine <=> ATP + L-Methionine + H2O (R00177, EC 2.5.1.6). Catalysed by S-adenosylmethionine synthetase: metK (MSG_02074).
Step 2: S-Adenosyl-L-methionine => S-Adenosyl-L-homocysteine. Reaction R04858. No gene is listed for this step.
Step 3: S-Adenosyl-L-homocysteine => L-Homocysteine. S-Adenosyl-L-homocysteine + H2O <=> Adenosine + L-Homocysteine (R00192, EC 3.13.2.1). Catalysed by adenosylhomocysteinase: ahcY (MSG_01194).
Step 4: L-Serine + L-Homocysteine => L-Cystathionine. Reaction R01290 (cbs), as in step 1 of module M00338.

Further reactions
* S-Adenosylmethioninamine => 5'-Methylthioadenosine. S-Adenosylmethioninamine + Putrescine <=> 5'-Methylthioadenosine + Spermidine (R01920, EC 2.5.1.16). Catalysed by spermidine synthase: speE (MSG_01945).
* 5'-Methylthioadenosine => S-Methyl-5-thio-D-ribose 1-phosphate. 5'-Methylthioadenosine + Orthophosphate <=> Adenine + S-Methyl-5-thio-D-ribose 1-phosphate (R01402, EC 2.4.2.28). Catalysed by 5'-methylthioadenosine phosphorylase: mtnP (MSG_00759); purine-nucleoside/S-methyl-5'-thioadenosine phosphorylase / adenosine deaminase: MSG_03040.
* S-Methyl-5-thio-D-ribose 1-phosphate <=> S-Methyl-5-thio-D-ribulose 1-phosphate (R04420, EC 5.3.1.23). Catalysed by methylthioribose-1-phosphate isomerase: mtnA (MSG_03341).
* 2,3-Diketo-5-methylthiopentyl-1-phosphate => 1,2-Dihydroxy-5-(methylthio)pent-1-en-3-one. 2,3-Diketo-5-methylthiopentyl-1-phosphate + H2O <=> 1,2-Dihydroxy-5-(methylthio)pent-1-en-3-one + Orthophosphate (R07395, EC 3.1.3.77). Catalysed by enolase-phosphatase E1: mtnC (MSG_03339).
* 1,2-Dihydroxy-5-(methylthio)pent-1-en-3-one => 4-Methylthio-2-oxobutanoic acid. 1,2-Dihydroxy-5-(methylthio)pent-1-en-3-one + Oxygen <=> 4-Methylthio-2-oxobutanoic acid + Formate (R07364, EC 1.13.11.54). Catalysed by 1,2-dihydroxy-3-keto-5-methylthiopentene dioxygenase: mtnD (MSG_03340).
* Methanethiol => L-Methionine. O-Acetyl-L-homoserine + Methanethiol <=> L-Methionine + Acetate (R00651, EC 2.5.1.49). Catalysed by O-acetylhomoserine (thiol)-lyase: metC (MSG_01090).
* 1,2-Dihydroxy-5-(methylthio)pent-1-en-3-one => 3-(Methylthio)propanoate. 1,2-Dihydroxy-5-(methylthio)pent-1-en-3-one + Oxygen <=> 3-(Methylthio)propanoate + Formate + CO (R07363, EC 1.13.11.53). Catalysed by 1,2-dihydroxy-3-keto-5-methylthiopentene dioxygenase: mtnD.
* L-Homoserine => O-Acetyl-L-homoserine. Acetyl-CoA + L-Homoserine <=> CoA + O-Acetyl-L-homoserine (R01776, EC 2.3.1.31). Catalysed by homoserine O-acetyltransferase/O-succinyltransferase: metX.
* O-Acetyl-L-homoserine => L-Homocysteine. O-Acetyl-L-homoserine + Hydrogen sulfide <=> L-Homocysteine + Acetate (R01287, EC 2.5.1.49). Catalysed by O-acetylhomoserine (thiol)-lyase: metC.
* O-Acetyl-L-homoserine => L-Homocysteine. O-Acetyl-L-homoserine + Thiosulfate + Thioredoxin + H+ <=> L-Homocysteine + Sulfite + Thioredoxin disulfide + Acetate (R02026). Catalysed by cystathionine gamma-synthase: metB; O-acetylhomoserine (thiol)-lyase: metC.
* O-Acetyl-L-homoserine => L-Cystathionine. O-Acetyl-L-homoserine + L-Cysteine <=> L-Cystathionine + Acetate (R03217, EC 2.5.1.48). Catalysed by cystathionine gamma-synthase: metB.
* O-Succinyl-L-homoserine => 2-Oxobutanoate. O-Succinyl-L-homoserine + H2O <=> 2-Oxobutanoate + Succinate + Ammonia (R00999, EC 2.5.1.48). Catalysed by cystathionine gamma-synthase: metB.
* 2-Oxobutanoate <=> (S)-2-Aminobutanoate. (S)-2-Aminobutanoate + 2-Oxoglutarate <=> 2-Oxobutanoate + L-Glutamate (R10991, EC 2.6.1.42). Catalysed by branched-chain amino acid aminotransferase: ilvE (MSG_03103).
* (S)-2-Aminobutanoate => gamma-L-Glutamyl-L-2-aminobutyrate. ATP + L-Glutamate + (S)-2-Aminobutanoate <=> ADP + Orthophosphate + gamma-L-Glutamyl-L-2-aminobutyrate (R10993, EC 6.3.2.2). Catalysed by glutamate---cysteine ligase: egtA (MSG_04708).
* O-Succinyl-L-homoserine => L-Homocysteine. O-Succinyl-L-homoserine + Hydrogen sulfide <=> L-Homocysteine + Succinate (R01288, EC 2.5.1.48, 2.5.1.-). Catalysed by cystathionine gamma-synthase: metB; O-succinylhomoserine sulfhydrylase: metZ (MSG_00588).
* L-Cysteine <=> Pyruvate. L-Cysteine + H2O <=> Hydrogen sulfide + Pyruvate + Ammonia (R00782, EC 4.4.1.1, 4.4.1.13). Catalysed by cystathionine gamma-lyase: MSG_01557; cysteine-S-conjugate beta-lyase: MSG_03234.
* Mercaptopyruvate => Pyruvate. Mercaptopyruvate + Thioredoxin <=> Hydrogen sulfide + Pyruvate + Thioredoxin disulfide (R03105, EC 2.8.1.2). Catalysed by thiosulfate/3-mercaptopyruvate sulfurtransferase: sseA (MSG_01152), sseB (MSG_03223), MSG_04369.
* L-Cystine => Thiocysteine. L-Cystine + H2O <=> Pyruvate + Ammonia + Thiocysteine (R02408, EC 4.4.1.1, 4.4.1.13). Catalysed by cystathionine gamma-lyase: MSG_01557; cysteine-S-conjugate beta-lyase: MSG_03234.
* O-Phospho-L-serine <=> 3-Phosphonooxypyruvate. O-Phospho-L-serine + 2-Oxoglutarate <=> 3-Phosphonooxypyruvate + L-Glutamate (R04173, EC 2.6.1.52). Catalysed by phosphoserine aminotransferase: serC (MSG_04166).
* 3-Phosphonooxypyruvate <=> 3-Phospho-D-glycerate. 3-Phospho-D-glycerate + NAD+ <=> 3-Phosphonooxypyruvate + NADH + H+ (R01513, EC 1.1.1.95). Catalysed by D-3-phosphoglycerate dehydrogenase / 2-oxoglutarate reductase: serA2 (MSG_00949), serA (MSG_01576).
* O-Phospho-L-serine => L-Cysteine. O-Phospho-L-serine + Hydrogen sulfide <=> L-Cysteine + Orthophosphate (R07274, EC 2.5.1.47). Catalysed by cysteine synthase: cysK1, MSG_04673.
* (2R)-3-Sulfolactate <=> 3-Sulfopyruvate. (2R)-3-Sulfolactate + NAD+ <=> 3-Sulfopyruvate + NADH + H+ (R07136, EC 1.1.1.37). Catalysed by malate dehydrogenase: mdh (MSG_03761).

Compounds on the reference map, across all species
S-Adenosyl-L-methionine; S-Adenosyl-L-homocysteine; Pyruvate; L-Alanine; L-Aspartate; Glutathione; Sulfate; L-Serine; L-Methionine; Sulfite; L-Cysteine; 2-Oxobutanoate; L-Homocysteine; 5'-Methylthioadenosine; 3-Phospho-D-glycerate; L-Homoserine; Hydrogen sulfide; Methanethiol; L-Aspartate 4-semialdehyde; L-Cystine; L-Cysteate; 3-Sulfino-L-alanine; D-Cysteine; Mercaptopyruvate; O-Acetyl-L-serine; O-Phospho-L-serine; O-Acetyl-L-homoserine; O-Phospho-L-homoserine; O-Succinyl-L-homoserine; S-Adenosylmethioninamine; 4-Methylthio-2-oxobutanoic acid; 1-Aminocyclopropane-1-carboxylate; L-Homocystine; Thiocysteine; Dehydroalanine; L-Cystathionine; (S)-2-Aminobutanoate; L-Methionine S-oxide; 4-Phospho-L-aspartate; 5-Methylthio-D-ribose; N-Formylmethionine; 3-Phosphonooxypyruvate; S-Inosyl-L-homocysteine; S-Ribosyl-L-homocysteine; S-Methyl-5-thio-D-ribose 1-phosphate; S-Methyl-5-thio-D-ribulose 1-phosphate; Nicotianamine; Aminoacyl-L-methionine; S-Glutathionyl-L-cysteine; 3-Sulfinylpyruvate; 3-Sulfopyruvate; 3-Mercaptolactate; S-Sulfo-L-cysteine; Ethylene; 3-(Methylthio)propanoate; Sulfur dioxide; 1-Deoxy-D-xylulose 5-phosphate; HSO3-; (S)-3-Sulfolactate; (2R)-3-Sulfolactate; 1,2-Dihydroxy-5-(methylthio)pent-1-en-3-one; 2,3-Diketo-5-methylthiopentyl-1-phosphate; 2-Hydroxy-3-keto-5-methylthiopentenyl-1-phosphate; N-Acyl-L-homoserine lactone; 5'-S-Methyl-5'-thioinosine; gamma-L-Glutamyl-L-2-aminobutyrate; Ophthalmate; S-Methyl-1-thio-D-xylulose 5-phosphate

Modules complete in this genome
* Cysteine biosynthesis, serine => cysteine (M00021)
* Cysteine biosynthesis, homocysteine + serine => cysteine (M00338)
* Methionine biosynthesis, aspartate => homoserine => methionine (M00017)

Related pathways
* Glycolysis / Gluconeogenesis; Alanine, aspartate and glutamate metabolism; Glycine, serine and threonine metabolism; Valine, leucine and isoleucine biosynthesis; Taurine and hypotaurine metabolism; Glutathione metabolism; Pyruvate metabolism; Propanoate metabolism; Pantothenate and CoA biosynthesis; Terpenoid backbone biosynthesis; Sulfur metabolism
